Organism: Paenibacillus sambharensis. Proteins placed by automatic annotation (unreviewed entries).

Sub-pathway: L-glutamate from L-proline
Step 1 of 2: proline dehydrogenase (EC 1.5.5.2). Genes: DNH61_18875 (A0A2W1L598)
  L-proline + a quinone = (S)-1-pyrroline-5-carboxylate + a quinol + H(+) [RHEA:23784]

Pathway: L-proline degradation into L-glutamate (amino-acid degradation) in Paenibacillus sambharensis.
